Secologanin and strictosidine biosynthesis

Organism: Setaria viridis
Source: Plant Reactome R-SVI-1119438; GO: terpenoid biosynthetic process (GO:0016114)

Inferred computationally, by protein orthology, from the curated rice pathway; names of forms and residue numbers follow that pathway's proteins.

Part of: Secondary metabolism

Steps in order:

(1) Aromatic-L-amino-acid decarboxylase
Equation: L-Trp -> CO2 + tryptamine
Compartment: cytosol
Catalysed by: Tryptophan decarboxylase, aromatic-L-amino-acid decarboxylase activity (EC 4.1.1.28)
Where:
  L-Trp = L-tryptophan zwitterion
  Tryptophan decarboxylase = any of LOC117860074, LOC117847809, Homologues of Tryptophan decarboxylase (LOC_OS01G56380.1), Homologues of Tryptophan decarboxylase (LOC_OS10G26110.1), Homologues of Tryptophan decarboxylase (LOC_OS08G04540.1), LOC117845966
  Homologues of Tryptophan decarboxylase (LOC_OS01G56380.1) = any of LOC117834741, LOC117836871, LOC117836870, LOC117837139
  Homologues of Tryptophan decarboxylase (LOC_OS10G26110.1) = any of LOC117839863, LOC117836991
  Homologues of Tryptophan decarboxylase (LOC_OS08G04540.1) = any of LOC117860289, LOC117860148
Leads to: step 2
Leads on, in another pathway, to: tryptamine+H2O+O2->ammonia+indole acetaldehyde+H2O2 (in IAA biosynthesis I); tryptamine+O2+NADPH->N-hydroxyl-tryptamine+H2O+NADP+ (in IAA biosynthesis I)

(2) Strictosidine synthase
Equation: tryptamine + secologanin -> strictosidine + H2O
Compartment: cytosol
Catalysed by: strictosidine synthase, strictosidine synthase activity (EC 3.5.99.13)
Where:
  strictosidine = 3alpha(S)-strictosidine
  strictosidine synthase = any of LOC117843910, Homologues of strictosidine synthase (LOC_OS08G07810.1), LOC117840394, LOC117835084, LOC117838700, Homologues of SMP-30/Gluconolaconase/LRE-like region containing protein (LOC_OS08G34330.1), LOC117845938, Homologues of strictosidine synthase (LOC_OS12G04424.1), Homologues of SMP-30/Gluconolaconase/LRE-like region containing protein (LOC_OS07G35970.1)
  Homologues of strictosidine synthase (LOC_OS08G07810.1) = any of LOC117840594, LOC117858549, LOC117835703, SEVIR_3G316600v2, LOC117862256, LOC117839302, LOC117835716
  Homologues of SMP-30/Gluconolaconase/LRE-like region containing protein (LOC_OS08G34330.1) = any of LOC117840594, LOC117858549, LOC117835703, LOC117862256, LOC117839302, LOC117835716
  Homologues of strictosidine synthase (LOC_OS12G04424.1) = any of LOC117862861, LOC117866511, LOC117866312
  Homologues of SMP-30/Gluconolaconase/LRE-like region containing protein (LOC_OS07G35970.1) = any of LOC117856817, LOC117856765, SEVIR_1G235700v2, SEVIR_2G263800v2, LOC117864833, LOC117856749

Genes (32): LOC117834741, LOC117835084, LOC117835703, LOC117835716, LOC117836870, LOC117836871, LOC117836991, LOC117837139, LOC117838700, LOC117839302, LOC117839863, LOC117840394, LOC117840594, LOC117843910, LOC117845938, LOC117845966, LOC117847809, LOC117856749, LOC117856765, LOC117856817, LOC117858549, LOC117860074, LOC117860148, LOC117860289, LOC117862256, LOC117862861, LOC117864833, LOC117866312, LOC117866511, SEVIR_1G235700v2, SEVIR_2G263800v2, SEVIR_3G316600v2